D-alanine biosynthesis in Ureibacillus terrenus

Class: Amino-acid biosynthesis. Proteins placed by automatic annotation (unreviewed entries).

Sub-pathway: D-alanine from L-alanine
Step 1 of 1: alanine racemase (EC 5.1.1.1). Genes: alr (FKZ59_10270, A0A540V104)
  L-alanine = D-alanine [RHEA:20249]
